Activation and oligomerization of BAK protein

Organism: Sus scrofa
Source: Reactome R-SSC-111452; GO: positive regulation of mitochondrial outer membrane permeabilization involved in apoptotic signaling pathway (GO:1901030)

Inferred computationally, by protein orthology, from the curated human pathway; names of forms and residue numbers follow that pathway's proteins.

Part of: Intrinsic Pathway for Apoptosis

Steps in order:

(1) tBID binds to inactive BAK protein
Equation: MYS-BID(61-195) + BAK1 => tBID bound to inactive BAK
Takes place in: mitochondrial outer membrane
Where:
  MYS-BID(61-195): with myristoylated residue
  tBID bound to inactive BAK = complex of MYS-BID(61-195), BAK1
References, PMID: 10950869
Follows, from another pathway: Translocation of tBID to mitochondria (in Activation of BID and translocation to mitochondria)
Leads to: step 2

(2) tBID activates BAK protein
Equation: tBID bound to inactive BAK => MYS-BID(61-195) + BAK1
Takes place in: mitochondrial outer membrane
References, PMID: 10950869
Leads to: step 3

(3) Oligomerization of BAK at the mitochondrial membrane
Equation: 2 BAK1 => Active oligomeric BAK
Takes place in: mitochondrial outer membrane
Where:
  Active oligomeric BAK = complex of 2 BAK1
References, PMID: 12721291
Leads on, in another pathway, to: Release of SMAC (DIABLO) from mitochondria (in Release of apoptotic factors from the mitochondria); Release of Cytochrome c from mitochondria (in Release of apoptotic factors from the mitochondria)

Genes (2): BAK1, BID